IMP biosynthesis via de novo pathway in Kribbella solani

Class: Purine metabolism. Proteins placed by automatic annotation (unreviewed entries).

Sub-pathway: IMP from 5-formamido-1-(5-phospho-D-ribosyl)imidazole-4-carboxamide
Step 1 of 1: IMP cyclohydrolase (EC 3.5.4.10); phosphoribosylaminoimidazolecarboxamide formyltransferase (EC 2.1.2.3). Genes: purH (HDA44_004095, A0A841DNR7)
  IMP + H2O = 5-formamido-1-(5-phospho-D-ribosyl)imidazole-4-carboxamide [RHEA:18445]
  (6R)-10-formyltetrahydrofolate + 5-amino-1-(5-phospho-beta-D-ribosyl)imidazole-4-carboxamide = 5-formamido-1-(5-phospho-D-ribosyl)imidazole-4-carboxamide + (6S)-5,6,7,8-tetrahydrofolate [RHEA:22192]

Sub-pathway: N(1)-(5-phospho-D-ribosyl)glycinamide from 5-phospho-alpha-D-ribose 1-diphosphate
Step 1 of 2: amidophosphoribosyltransferase (EC 2.4.2.14). Genes: purF (HDA44_004639, A0A841E1M3)
  5-phospho-beta-D-ribosylamine + L-glutamate + diphosphate = 5-phospho-alpha-D-ribose 1-diphosphate + L-glutamine + H2O [RHEA:14905]
Step 2 of 2: phosphoribosylamine--glycine ligase (EC 6.3.4.13). Genes: purD (HDA44_005689, A0A841E4T0)
  5-phospho-beta-D-ribosylamine + glycine + ATP = N(1)-(5-phospho-beta-D-ribosyl)glycinamide + ADP + phosphate + H(+) [RHEA:17453]

Sub-pathway: N(2)-formyl-N(1)-(5-phospho-D-ribosyl)glycinamide from N(1)-(5-phospho-D-ribosyl)glycinamide (10-formyl THF route)
Step 1 of 1: phosphoribosylglycinamide formyltransferase 1 (EC 2.1.2.2). Genes: purN (HDA44_004096, A0A841DV63)
  N(1)-(5-phospho-beta-D-ribosyl)glycinamide + (6R)-10-formyltetrahydrofolate = N(2)-formyl-N(1)-(5-phospho-beta-D-ribosyl)glycinamide + (6S)-5,6,7,8-tetrahydrofolate + H(+) [RHEA:15053]

Sub-pathway: 5-amino-1-(5-phospho-D-ribosyl)imidazole from N(2)-formyl-N(1)-(5-phospho-D-ribosyl)glycinamide
Step 1 of 2: phosphoribosylformylglycinamidine synthase (EC 6.3.5.3). Genes: purL (HDA44_005705, A0A841DTB3), purS (HDA44_005702, A0A841DWL5)
  N(2)-formyl-N(1)-(5-phospho-beta-D-ribosyl)glycinamide + L-glutamine + ATP + H2O = 2-formamido-N(1)-(5-O-phospho-beta-D-ribosyl)acetamidine + L-glutamate + ADP + phosphate + H(+) [RHEA:17129]
Step 1 of 2: phosphoribosylformylglycinamidine synthase (EC 6.3.5.3); glutaminase (EC 3.5.1.2). Genes: purQ (HDA44_005703, A0A841DUS3)
  N(2)-formyl-N(1)-(5-phospho-beta-D-ribosyl)glycinamide + L-glutamine + ATP + H2O = 2-formamido-N(1)-(5-O-phospho-beta-D-ribosyl)acetamidine + L-glutamate + ADP + phosphate + H(+) [RHEA:17129]
  L-glutamine + H2O = L-glutamate + NH4(+) [RHEA:15889]
Step 2 of 2: phosphoribosylformylglycinamidine cyclo-ligase (EC 6.3.3.1). Genes: purM (HDA44_004638, A0A841DYM4)
  2-formamido-N(1)-(5-O-phospho-beta-D-ribosyl)acetamidine + ATP = 5-amino-1-(5-phospho-beta-D-ribosyl)imidazole + ADP + phosphate + H(+) [RHEA:23032]

Sub-pathway: 5-amino-1-(5-phospho-D-ribosyl)imidazole-4-carboxylate from 5-amino-1-(5-phospho-D-ribosyl)imidazole (N5-CAIR route)
Step 1 of 2: 5-(carboxyamino)imidazole ribonucleotide synthase (EC 6.3.4.18). Genes: purK (HDA44_003921, A0A841DV07)
  5-amino-1-(5-phospho-beta-D-ribosyl)imidazole + hydrogencarbonate + ATP = 5-carboxyamino-1-(5-phospho-D-ribosyl)imidazole + ADP + phosphate + 2 H(+) [RHEA:19317]
Step 2 of 2: 5-(carboxyamino)imidazole ribonucleotide mutase (EC 5.4.99.18). Genes: purE (HDA44_003920, A0A841DRP1)
  5-carboxyamino-1-(5-phospho-D-ribosyl)imidazole + H(+) = 5-amino-1-(5-phospho-D-ribosyl)imidazole-4-carboxylate [RHEA:13193]

Sub-pathway: 5-amino-1-(5-phospho-D-ribosyl)imidazole-4-carboxamide from 5-amino-1-(5-phospho-D-ribosyl)imidazole-4-carboxylate
Step 1 of 2: phosphoribosylaminoimidazolesuccinocarboxamide synthase (EC 6.3.2.6). Genes: purC (HDA44_005700, A0A841DW60)
  5-amino-1-(5-phospho-D-ribosyl)imidazole-4-carboxylate + L-aspartate + ATP = (2S)-2-[5-amino-1-(5-phospho-beta-D-ribosyl)imidazole-4-carboxamido]succinate + ADP + phosphate + 2 H(+) [RHEA:22628]
Step 2 of 2: adenylosuccinate lyase (EC 4.3.2.2). Genes: HDA44_005692 (A0A841DWK5)
  (2S)-2-[5-amino-1-(5-phospho-beta-D-ribosyl)imidazole-4-carboxamido]succinate = 5-amino-1-(5-phospho-beta-D-ribosyl)imidazole-4-carboxamide + fumarate [RHEA:23920]
  N(6)-(1,2-dicarboxyethyl)-AMP = fumarate + AMP [RHEA:16853]
